Gut microbiome atlas model msp_1298: Benzoate degradation
Organism: unclassified Clostridiales 5 (metagenomic species pangenome msp_1298)
7 reactions.
The model file names no subsystems; reactions are grouped by the subsystem or pathway that their identifiers have in BiGG, VMH, KEGG or MetaCyc, so a group may be only a fragment of its pathway.

reaction | equation | compartment | EC | gene rule | PMID
rxn00962: 4-hydroxybenzoate,NADH:oxygen oxidoreductase (3-hydroxylating) | NADPH + O2 + H+ + 4-Hydroxybenzoate -> H2O + NADP + Protocatechuate | cytosol | 1.14.13.2, 1.14.13.33 | - | -
rxn01192: Protocatechuate:oxygen 3,4-oxidoreductase (decyclizing) | O2 + Protocatechuate -> 2 H+ + 3-Carboxy-cis,cis-muconate | cytosol | 1.13.11.3 | - | -
rxn02369: 2-Carboxy-2,5-dihydro-5-oxofuran-2-acetate lyase (decyclizing) | 4-Carboxymuconolactone <-> H+ + 3-Carboxy-cis,cis-muconate | cytosol | 5.5.1.2 | - | -
rxn02169: Glutaconyl-1-CoA carboxy-lyase | H+ + Glutaconyl-1-CoA -> CO2 + Crotonyl-CoA | cytosol | 4.1.1.70 | - | -
rxn02483: 4-Carboxymuconolactone carboxy-lyase | H+ + 4-Carboxymuconolactone <-> CO2 + 3-oxoadipate-enol-lactone | cytosol | 4.1.1.44 | - | -
rxn02144: 4-Carboxymethylbut-3-en-4-olide enol-lactonohydrolase | H2O + 3-oxoadipate-enol-lactone -> H+ + 3-Oxoadipate | cytosol | 3.1.1.24 | - | -
rxn02143: Succinyl-CoA:3-oxoadipate CoA-transferase | Succinyl-CoA + 3-Oxoadipate <-> Succinate + 3-Oxoadipyl-CoA | cytosol | 2.8.3.6 | - | -